Ypel2
Organism: Rattus norvegicus (translated from human by orthology)
Evidence: text mining, prediction, high-throughput screens or automatic expansion of pathway diagrams; not curated as such by hand
Identifier: A0A8I6AMR6

Text-mined or predicted regulation:
- Transcription factors without a cited paper, each regulates transcription of Ypel2: A0A8I5ZMQ8, A6KC47, Esr1, Foxa1, Gata3, Hnf4a, Mitf, Tfap2c [PAZAR, DoRothEA confidence D]; A6IBW0, A6J8V5, A6JIQ4, A6JMJ5, A6KBX3, A6KID6, Atf3, Bdp1, Brf2, E2f6, Fosl1, Gtf2f1, Max, Nfya, Nfyb, Nr2c2, Nrif1, Rad21, Setdb1, Sin3a, Sirt6, Smc3, Sp1, Trim28, Usf2, Xrcc4, Zbtb7a [ENCODE-proximal]; A6IHU9 [HOCOMOCO, JASPAR, PAZAR, DoRothEA confidence C]; A6K2T4, Mafb, Mnt, Tfap2a, Tfdp1 [ReMap, DoRothEA confidence D]; E2f4, Ets1, Fos, Gata2, Zfp263 [ENCODE-proximal, PAZAR, DoRothEA confidence D]; Egr1 [ENCODE-proximal, JASPAR, PAZAR, DoRothEA confidence C]; Ep300 [ENCODE-distal, ENCODE-proximal]; Prdm14 [HOCOMOCO, PAZAR, DoRothEA confidence C]